# RNA biosynthesis > transcriptional regulation > WRKY transcription factor activity > regulatory protein  (VQ) of WRKY activity

Organism: Lotus japonicus
Source: MapMan bin assignment (MapMan store resource 543)

Genes assigned to this bin (4):
lotjagi3g1v0153400, lotjagi3g1v0047000, lotjagi1g1v0339400, lotjagi2g1v0332500

Identifier: 15.5.22.2
Parent bin: RNA biosynthesis > transcriptional regulation > WRKY transcription factor activity
